Organism: Dethiosulfatarculus sandiegensis. Proteins placed by automatic annotation (unreviewed entries).

Sub-pathway: AMP from IMP
Step 1 of 2: adenylosuccinate synthase (EC 6.3.4.4). Genes: purA (X474_05825, A0A0D2JGZ4)
  IMP + L-aspartate + GTP = N(6)-(1,2-dicarboxyethyl)-AMP + GDP + phosphate + 2 H(+) [RHEA:15753]
Step 2 of 2: adenylosuccinate lyase (EC 4.3.2.2). Genes: X474_23150 (A0A0D2J072)
  (2S)-2-[5-amino-1-(5-phospho-beta-D-ribosyl)imidazole-4-carboxamido]succinate = 5-amino-1-(5-phospho-beta-D-ribosyl)imidazole-4-carboxamide + fumarate [RHEA:23920]
  N(6)-(1,2-dicarboxyethyl)-AMP = fumarate + AMP [RHEA:16853]

Pathway: AMP biosynthesis via de novo pathway (purine metabolism) in Dethiosulfatarculus sandiegensis.
